Organism: Setaria italica
Source: MapMan bin assignment (PLAZA 5.0)

Genes assigned to this bin (29):
Seita.1G042400, Seita.1G123100, Seita.1G308900, Seita.1G362000, Seita.2G154200, Seita.2G184500, Seita.2G279100, Seita.2G279200, Seita.3G103400, Seita.3G137500, Seita.3G142500, Seita.4G116200, Seita.4G116400, Seita.4G116700, Seita.4G225400, Seita.5G187600, Seita.5G187700, Seita.7G091200, Seita.7G091500, Seita.8G168900, Seita.9G225000, Seita.9G263300, Seita.9G285300, Seita.9G383300, Seita.9G383400,
Seita.9G470700, Seita.9G487500, Seita.9G517700, Seita.9G531000

MapMan bin: Lipid metabolism > fatty acid biosynthesis > endoplasmic reticulum-localized fatty acid elongase (FAE) system > fatty acid elongation complex > condensing enzyme activities > 3-ketoacyl-CoA synthase (KCS)
Identifier: 5.1.6.1.4.1
Parent bin: Lipid metabolism > fatty acid biosynthesis > endoplasmic reticulum-localized fatty acid elongase (FAE) system > fatty acid elongation complex > condensing enzyme activities
